L-proline biosynthesis in Metarhizium rileyi

Class: Amino-acid biosynthesis. Proteins placed by automatic annotation (unreviewed entries).

Sub-pathway: L-glutamate 5-semialdehyde from L-glutamate
Step 2 of 2: glutamate-5-semialdehyde dehydrogenase (EC 1.2.1.41). Genes: NOR_05024 (A0A162HRI4)
  L-glutamate 5-semialdehyde + phosphate + NADP(+) = L-glutamyl 5-phosphate + NADPH + H(+) [RHEA:19541]

Sub-pathway: L-glutamate 5-semialdehyde from L-ornithine
Step 1 of 1: ornithine aminotransferase (EC 2.6.1.13). Genes: NOR_03521 (A0A167F430)
  a 2-oxocarboxylate + L-ornithine = L-glutamate 5-semialdehyde + an L-alpha-amino acid [RHEA:13877]

Sub-pathway: L-proline from L-glutamate 5-semialdehyde
Step 1 of 1: pyrroline-5-carboxylate reductase (EC 1.5.1.2). Genes: NOR_08455 (A0A166RW42)
  L-proline + NADP(+) = (S)-1-pyrroline-5-carboxylate + NADPH + 2 H(+) [RHEA:14109]
